# Thyroid hormone signaling pathway - Hylobates moloch (silvery gibbon)
KEGG pathway hmh04919
Organism: Hylobates moloch (silvery gibbon) (Eukaryotes > Animals > Mammals > Primates)
The steps and any description are KEGG's general ones. This genome's genes are matched to them by orthology.
Class: Organismal Systems > Endocrine system

The thyroid hormones (THs) are important regulators of growth, development and metabolism. The action of TH is mainly mediated by T3 (3,5,3'-triiodo-L-thyronine). Thyroid hormones, L-thyroxine (T4) and T3 enter the cell through transporter proteins. Although the major form of TH in the blood is T4, it is converted to the more active hormone T3 within cells. T3 binds to nuclear thyroid hormone receptors (TRs), which functions as a ligand-dependent transcription factor and controls the expression of target genes (genomic action). Nongenomic mechanisms of action is initiated at the integrin receptor. The plasma membrane alpha(v)beta(3)-integrin has distinct binding sites for T3 and T4. One binding site binds only T3 and activates the phosphatidylinositol 3-kinase (PI3K) pathway. The other binding site binds both T3 and T4 and activates the ERK1/2 MAP kinase pathway.

Interactions and regulation (reference wiring, genes placed by orthology):
- Triiodothyronine activates the complex of ITGB3 + ITGAV.
- The complex of ITGB3 + ITGAV indirectly activates PLCB4 group (PLCB4, PLCB1, PLCB3, PLCB2, PLCD1, PLCD3, PLCD4, PLCE1, PLCG1, PLCG2, PLCZ1) and HRAS/KRAS/NRAS.
- HRAS/KRAS/NRAS activates RAF1.
- RAF1 activates MAP2K1/MAP2K2/116814342 [MAP2K2] by phosphorylation.
- MAP2K1/MAP2K2/116814342 [MAP2K2] activates MAPK1/MAPK3 by phosphorylation.
- MAPK1/MAPK3 activates STAT1, TP53, 116463161 [ESR1]/116463211 [ESR1] and THRB by phosphorylation.
- MAPK1/MAPK3 activates ATP1A4 group (ATP1A4, ATP1A2, ATP1A1, ATP1A3, ATP1B2, ATP1B3, ATP1B1, ATP1B4, FXYD2, 116456200 [ATP1B]).
- PLCB4 group activates D-myo-Inositol 1,4,5-trisphosphate and Diacylglycerol.
- Diacylglycerol activates PRKCA/PRKCB/PRKCG.
- PRKCA/PRKCB/PRKCG indirectly activates MAPK1/MAPK3.
- PRKCA/PRKCB/PRKCG activates SLC9A1 by phosphorylation.
- 3',5'-Cyclic AMP activates PRKACG/PRKACB/PRKACA.
- PRKACG/PRKACB/PRKACA activates MAP2K1/MAP2K2/116814342 [MAP2K2].
- The complex of NCOR1 + SIN3A + HDAC2/HDAC1/HDAC3 binds the complex of THRA/THRB + RXRA/RXRB/RXRG.
- Triiodothyronine binds THRA/THRB.
- Thyroxine activates the complex of ITGB3 + ITGAV.
- Calcium cation activates PRKCA/PRKCB/PRKCG.
- The complex of KAT2B/KAT2A/116461259 [PCAF] + NCOA1/NCOA2/NCOA3 + EP300/CREBBP binds the complex of THRA/THRB + RXRA/RXRB/RXRG.
- The complex of MED4 group (MED4, MED12L, MED12, MED13, MED13L, MED14, MED16, MED17, MED24, MED27, MED30, 116471059 [MED27]) + MED1 + MED4 group binds the complex of THRA/THRB + RXRA/RXRB/RXRG.
- Triiodothyronine activates the complex of ITGB3 + ITGAV.
- The complex of ITGB3 + ITGAV activates SRC.
- SRC activates PIK3CB group (PIK3CB, PIK3CA, PIK3CD, PIK3R1, PIK3R3, PIK3R2) by phosphorylation.
- PIK3CB group indirectly activates ATP1A4 group.
- PIK3CB group activates Phosphatidylinositol-3,4,5-trisphosphate.
- PIK3CB group activates THRA.
- PIK3CB group indirectly induces expression of RCAN2 and HIF1A.
- Phosphatidylinositol-3,4,5-trisphosphate activates AKT3/AKT2/AKT1.
- AKT3/AKT2/AKT1 activates MDM2, TBC1D4 and PFKFB2 by phosphorylation.
- AKT3/AKT2/AKT1 inhibits GSK3B, TSC2, BAD, FOXO1 and CASP9 by phosphorylation.
- TSC2 inhibits RHEB.
- RHEB activates MTOR.
- GSK3B inhibits CTNNB1 by phosphorylation.
- MDM2 inhibits TP53.
- HIF1A induces expression of 116463710 [SLC2A1]/116463723 [SLC2A1] and PFKM/PFKP/PFKL.
- THRB induces expression of CCND1, GATA4, RCAN1, HIF1A, MYC, 116484632 [MYH6_7]/116484703 [MYH6_7], ATP2A3/ATP2A1/ATP2A2, PLN, WNT4 and CTNNB1.
- Triiodothyronine binds THRB and THRA.
- THRB activates PIK3CB group.
- THRA induces expression of 116484632 [MYH6_7]/116484703 [MYH6_7], ATP2A3/ATP2A1/ATP2A2, PLN, WNT4, CTNNB1, NOTCH1 group (NOTCH1, NOTCH2, NOTCH3, NOTCH4) and BMP4.
- Thyroxine binds THRA.
- THRA activates ACTG1/ACTB.

Genes:
- WNT4 (116813045): protein Wnt-4 [K00408]
- PFKM (116461895): ATP-dependent 6-phosphofructokinase, muscle type isoform X3 [K00850; EC 2.7.1.11]
- PFKP (116474475): ATP-dependent 6-phosphofructokinase, platelet type [K00850; EC 2.7.1.11]
- PFKL (116482273): ATP-dependent 6-phosphofructokinase, liver type [K00850; EC 2.7.1.11]
- PIK3CB (116462105): phosphatidylinositol 4,5-bisphosphate 3-kinase catalytic subunit beta isoform isoform X1 [K00922; EC 2.7.1.153]
- PIK3CA (116481263): phosphatidylinositol 4,5-bisphosphate 3-kinase catalytic subunit alpha isoform isoform X1 [K00922; EC 2.7.1.153]
- PIK3CD (116812889): phosphatidylinositol 4,5-bisphosphate 3-kinase catalytic subunit delta isoform isoform X1 [K00922; EC 2.7.1.153]
- PLCG1 (116461010): 1-phosphatidylinositol 4,5-bisphosphate phosphodiesterase gamma-1 isoform X1 [K01116; EC 3.1.4.11]
- FXYD2 (116476994): sodium/potassium-transporting ATPase subunit gamma isoform X1 [K01538]
- ATP1A4 (116469214): sodium/potassium-transporting ATPase subunit alpha-4 [K01539; EC 7.2.2.13]
- ATP1A2 (116469215): sodium/potassium-transporting ATPase subunit alpha-2 [K01539; EC 7.2.2.13]
- ATP1A1 (116469557): sodium/potassium-transporting ATPase subunit alpha-1 [K01539; EC 7.2.2.13]
- ATP1A3 (116480604): sodium/potassium-transporting ATPase subunit alpha-3 isoform X1 [K01539; EC 7.2.2.13]
- 116456200: sodium/potassium-transporting ATPase subunit beta [K01540]
- ATP1B2 (116459050): sodium/potassium-transporting ATPase subunit beta-2 [K01540]
- ATP1B3 (116461629): sodium/potassium-transporting ATPase subunit beta-3 isoform X1 [K01540]
- ATP1B1 (116473267): sodium/potassium-transporting ATPase subunit beta-1 [K01540]
- ATP1B4 (116811385): protein ATP1B4 isoform X1 [K01540]
- DIO1 (116457781): type I iodothyronine deiodinase isoform X1 [K01562; EC 1.21.99.4]
- CTNNB1 (116473623): catenin beta-1 isoform X1 [K02105]
- BAD (116468949): bcl2-associated agonist of cell death [K02158]
- NOTCH1 (116475873): neurogenic locus notch homolog protein 1 isoform X1 [K02599]
- PIK3R1 (116462749): phosphatidylinositol 3-kinase regulatory subunit alpha isoform X1 [K02649]
- PIK3R3 (116473104): phosphatidylinositol 3-kinase regulatory subunit gamma isoform X2 [K02649]
- PIK3R2 (116478691): phosphatidylinositol 3-kinase regulatory subunit beta [K02649]
- PRKCA (116483969): protein kinase C alpha type [K02677; EC 2.7.11.13]
- HRAS (116466571): GTPase HRas isoform X3 [K02833]
- GSK3B (116466895): glycogen synthase kinase-3 beta isoform X1 [K03083; EC 2.7.11.26]
- PRKACG (116458418): LOW QUALITY PROTEIN: cAMP-dependent protein kinase catalytic subunit gamma [K04345; EC 2.7.11.11]
- PRKACB (116469844): cAMP-dependent protein kinase catalytic subunit beta isoform X1 [K04345; EC 2.7.11.11]
- PRKACA (116478588): cAMP-dependent protein kinase catalytic subunit alpha isoform X1 [K04345; EC 2.7.11.11]
- RAF1 (116466754): RAF proto-oncogene serine/threonine-protein kinase isoform X1 [K04366; EC 2.7.11.1]
- MAP2K1 (116482295): dual specificity mitogen-activated protein kinase kinase 1 [K04368; EC 2.7.12.2]
- MAP2K2 (116483548): dual specificity mitogen-activated protein kinase kinase 2 [K04369; EC 2.7.12.2]
- 116814342: dual specificity mitogen-activated protein kinase kinase 2-like [K04369; EC 2.7.12.2]
- MAPK1 (116459126): mitogen-activated protein kinase 1 [K04371; EC 2.7.11.24]
- MAPK3 (116470222): mitogen-activated protein kinase 3 [K04371; EC 2.7.11.24]
- MYC (116813588): myc proto-oncogene protein [K04377]
- CASP9 (116812958): caspase-9 isoform X1 [K04399; EC 3.4.22.62]
- TP53 (116459052): cellular tumor antigen p53 [K04451]
- AKT3 (116457903): RAC-gamma serine/threonine-protein kinase isoform X1 [K04456; EC 2.7.11.1]
- AKT2 (116480683): RAC-beta serine/threonine-protein kinase [K04456; EC 2.7.11.1]
- AKT1 (116485139): RAC-alpha serine/threonine-protein kinase isoform X1 [K04456; EC 2.7.11.1]
- EP300 (116458301): histone acetyltransferase p300 [K04498; EC 2.3.1.48]
- CREBBP (116462715): CREB-binding protein isoform X1 [K04498; EC 2.3.1.48]
- CCND1 (116469117): G1/S-specific cyclin-D1 [K04503]
- NCOR1 (116459333): nuclear receptor corepressor 1 isoform X1 [K04650]
- BMP4 (116485021): bone morphogenetic protein 4 isoform X1 [K04662]
- THRA (116474773): thyroid hormone receptor alpha [K05547]
- ACTG1 (116483336): actin, cytoplasmic 2 [K05692]
- ACTB (116810841): actin, cytoplasmic 1 [K05692]
- SRC (116461023): proto-oncogene tyrosine-protein kinase Src isoform X1 [K05704; EC 2.7.10.2]
- SLC9A1 (116813140): sodium/hydrogen exchanger 1 [K05742]
- PLN (116471452): cardiac phospholamban isoform X4 [K05852]
- ATP2A3 (116458509): sarcoplasmic/endoplasmic reticulum calcium ATPase 3 isoform X1 [K05853; EC 7.2.2.10]
- ATP2A1 (116470186): sarcoplasmic/endoplasmic reticulum calcium ATPase 1 isoform X2 [K05853; EC 7.2.2.10]
- ATP2A2 (116477947): sarcoplasmic/endoplasmic reticulum calcium ATPase 2 [K05853; EC 7.2.2.10]
- PLCD1 (116473664): 1-phosphatidylinositol 4,5-bisphosphate phosphodiesterase delta-1 isoform X1 [K05857; EC 3.1.4.11]
- PLCD3 (116474968): 1-phosphatidylinositol 4,5-bisphosphate phosphodiesterase delta-3 isoform X1 [K05857; EC 3.1.4.11]
- PLCD4 (116810290): 1-phosphatidylinositol 4,5-bisphosphate phosphodiesterase delta-4 isoform X1 [K05857; EC 3.1.4.11]
- PLCB4 (116461202): 1-phosphatidylinositol 4,5-bisphosphate phosphodiesterase beta-4 isoform X1 [K05858; EC 3.1.4.11]
- PLCB1 (116461370): 1-phosphatidylinositol 4,5-bisphosphate phosphodiesterase beta-1 isoform X2 [K05858; EC 3.1.4.11]
- PLCB3 (116468938): 1-phosphatidylinositol 4,5-bisphosphate phosphodiesterase beta-3 [K05858; EC 3.1.4.11]
- PLCB2 (116481969): 1-phosphatidylinositol 4,5-bisphosphate phosphodiesterase beta-2 isoform X6 [K05858; EC 3.1.4.11]
- PLCG2 (116470775): 1-phosphatidylinositol 4,5-bisphosphate phosphodiesterase gamma-2 isoform X1 [K05859; EC 3.1.4.11]
- PLCE1 (116457306): 1-phosphatidylinositol 4,5-bisphosphate phosphodiesterase epsilon-1 isoform X2 [K05860; EC 3.1.4.11]
- PLCZ1 (116472238): 1-phosphatidylinositol 4,5-bisphosphate phosphodiesterase zeta-1 isoform X1 [K05861; EC 3.1.4.11]
- 116461259: LOW QUALITY PROTEIN: histone acetyltransferase KAT2B-like [K06062; EC 2.3.1.48]
- KAT2B (116473748): histone acetyltransferase KAT2B [K06062; EC 2.3.1.48]
- KAT2A (116474854): histone acetyltransferase KAT2A [K06062; EC 2.3.1.48]
- HDAC2 (116471149): histone deacetylase 2 [K06067; EC 3.5.1.98]
- HDAC1 (116472879): histone deacetylase 1 isoform X1 [K06067; EC 3.5.1.98]
- ITGAV (116810565): integrin alpha-V isoform X1 [K06487]
- ITGB3 (116475015): integrin beta-3 [K06493]
- MDM2 (116478988): E3 ubiquitin-protein ligase Mdm2 isoform X2 [K06643; EC 2.3.2.27]
- FOXO1 (116467191): forkhead box protein O1 [K07201]
- MTOR (116812918): serine/threonine-protein kinase mTOR isoform X1 [K07203; EC 2.7.11.1]
- TSC2 (116462653): tuberin isoform X1 [K07207]
- RHEB (116814554): GTP-binding protein Rheb [K07208]
- 116463710: solute carrier family 2, facilitated glucose transporter member 1 [K07299]
- 116463723: solute carrier family 2, facilitated glucose transporter member 1 [K07299]
- DIO3 (116484818): thyroxine 5-deiodinase [K07754; EC 1.21.99.3]
- KRAS (116472788): GTPase KRas isoform X1 [K07827]
- NRAS (116469568): GTPase NRas [K07828]
- SLC16A10 (116470965): monocarboxylate transporter 10 [K08187]
- SLC16A2 (116811814): monocarboxylate transporter 8 [K08231]
- HIF1A (116456139): hypoxia-inducible factor 1-alpha isoform X1 [K08268]
- THRB (116473737): thyroid hormone receptor beta [K08362]
- RXRA (116475838): retinoic acid receptor RXR-alpha isoform X1 [K08524]
- RXRB (116460446): retinoic acid receptor RXR-beta isoform X1 [K08525]
- RXRG (116472315): retinoic acid receptor RXR-gamma isoform X2 [K08526]
- 116463161: estrogen receptor alpha [K08550]
- 116463211: estrogen receptor alpha [K08550]
- SLCO1C1 (116472755): solute carrier organic anion transporter family member 1C1 isoform X1 [K08747]
- NCOA1 (116480404): nuclear receptor coactivator 1 isoform X1 [K09101; EC 2.3.1.48]
- GATA4 (116472385): transcription factor GATA-4 isoform X2 [K09183]
- STAT1 (116810529): signal transducer and activator of transcription 1-alpha/beta [K11220]
- NCOA2 (116813203): nuclear receptor coactivator 2 isoform X1 [K11255]
- NCOA3 (116461322): nuclear receptor coactivator 3 isoform X1 [K11256; EC 2.3.1.48]
- HDAC3 (116471640): histone deacetylase 3 isoform X1 [K11404; EC 3.5.1.98]
- SIN3A (116482404): paired amphipathic helix protein Sin3a [K11644]
- MED17 (116476816): mediator of RNA polymerase II transcription subunit 17 [K15133]
- MED30 (116813538): mediator of RNA polymerase II transcription subunit 30 [K15143]
- MED1 (116474749): mediator of RNA polymerase II transcription subunit 1 [K15144]
- MED4 (116467255): mediator of RNA polymerase II transcription subunit 4 [K15146]
- MED14 (116811612): mediator of RNA polymerase II transcription subunit 14 [K15156]
- MED16 (116482902): mediator of RNA polymerase II transcription subunit 16 [K15159]
- MED12L (116481159): mediator of RNA polymerase II transcription subunit 12 [K15162]
- MED12 (116811773): mediator of RNA polymerase II transcription subunit 12 [K15162]
- MED13 (116474441): mediator of RNA polymerase II transcription subunit 13 [K15164]
- MED13L (116477870): mediator of RNA polymerase II transcription subunit 13 [K15164]
- MED24 (116474769): mediator of RNA polymerase II transcription subunit 24 [K15167]
- 116471059: mediator of RNA polymerase II transcription subunit 27 [K15170]
- MED27 (116475792): mediator of RNA polymerase II transcription subunit 27 [K15170]
- 116484632: myosin heavy chain 6/7 [K17751]
- 116484703: myosin heavy chain 6/7 [K17751]
- RCAN1 (116481465): calcipressin-1 isoform X1 [K17901]
- TBC1D4 (116467348): TBC1 domain family member 4 isoform X1 [K17902]
- RCAN2 (116460194): calcipressin-2 [K17903]
- DIO2 (116484994): type II iodothyronine deiodinase isoform X1 [K17904; EC 1.21.99.4]
- PFKFB2 (116457715): 6-phosphofructo-2-kinase/fructose-2, 6-bisphosphatase 2 isoform X2 [K19029; EC 2.7.1.105, 3.1.3.46]
- PRKCB (116471147): protein kinase C beta type isoform X1 [K19662; EC 2.7.11.13]
- PRKCG (116479165): protein kinase C gamma type [K19663; EC 2.7.11.13]
- NOTCH2 (116467995): neurogenic locus notch homolog protein 2 isoform X1 [K20994]
- NOTCH3 (116478614): neurogenic locus notch homolog protein 3 [K20995]
- NOTCH4 (116460324): neurogenic locus notch homolog protein 4 [K20996]
